Thiamine diphosphate biosynthesis in Parvularcula dongshanensis

Class: Cofactor biosynthesis. Proteins placed by automatic annotation (unreviewed entries).

Sub-pathway: thiamine phosphate from 4-amino-2-methyl-5-diphosphomethylpyrimidine and 4-methyl-5-(2-phosphoethyl)-thiazole
Step 1 of 1: thiamine phosphate synthase (EC 2.5.1.3). Genes: thiE (GGQ59_002594, A0A840I7W2)
  2-[(2R,5Z)-2-carboxy-4-methylthiazol-5(2H)-ylidene]ethyl phosphate + 4-amino-2-methyl-5-(diphosphooxymethyl)pyrimidine + 2 H(+) = thiamine phosphate + CO2 + diphosphate [RHEA:47844]
  4-methyl-5-(2-phosphooxyethyl)-thiazole + 4-amino-2-methyl-5-(diphosphooxymethyl)pyrimidine + H(+) = thiamine phosphate + diphosphate [RHEA:22328]
  2-(2-carboxy-4-methylthiazol-5-yl)ethyl phosphate + 4-amino-2-methyl-5-(diphosphooxymethyl)pyrimidine + 2 H(+) = thiamine phosphate + CO2 + diphosphate [RHEA:47848]

Not placed at a step:
Member: phosphomethylpyrimidine synthase (EC 4.1.99.17). Genes: thiC (GGQ59_002883, A0A840I7U3)
  5-amino-1-(5-phospho-beta-D-ribosyl)imidazole + S-adenosyl-L-methionine = 4-amino-2-methyl-5-(phosphooxymethyl)pyrimidine + CO + 5'-deoxyadenosine + formate + L-methionine + 3 H(+) [RHEA:24840]
Member: thiazole synthase (EC 2.8.1.10). Genes: thiG (GGQ59_002397, A0A840I4E7)
  [ThiS sulfur-carrier protein]-C-terminal-Gly-aminoethanethioate + 2-iminoacetate + 1-deoxy-D-xylulose 5-phosphate = [ThiS sulfur-carrier protein]-C-terminal Gly-Gly + 2-[(2R,5Z)-2-carboxy-4-methylthiazol-5(2H)-ylidene]ethyl phosphate + 2 H2O + H(+) [RHEA:26297]
Other members. Genes: GGQ59_002534 (A0A840I7Q2)
